Phenylacetate degradation in Micromonospora eburnea

Class: Aromatic compound metabolism. Proteins placed by automatic annotation (unreviewed entries).

Member: phenylacetate--CoA ligase (EC 6.2.1.30). Genes: GA0070604_2504 (A0A1C6UDQ5)
  2-phenylacetate + ATP + CoA = phenylacetyl-CoA + AMP + diphosphate [RHEA:20956]
